Phenylpropanoid biosynthesis

Organism: Vigna angularis
Source: Plant Reactome R-VAN-1119316; GO: phenylpropanoid biosynthetic process (GO:0009699)

Inferred computationally, by protein orthology, from the curated rice pathway; names of forms and residue numbers follow that pathway's proteins.

Parent pathway: Secondary metabolism

Steps, following the curated links (steps without a link are placed after those that make their inputs):

1. 4-coumaroyl-CoA+shikimate+coumaroyl-CoA->4-coumaroylshikimate+coenzyme A
Inputs: 4-coumaroyl-CoA + SKM + coumaroyl-CoA
Outputs: 4-coumaroylshikimate + CoA-SH
Compartment: cytosol
Catalysed by: Homologues of hydroxycinnamoyl-CoA:shikimate/quinate hydroxycinnamoyltransferase (LOC_OS02G39850.1), acyltransferase activity, transferring groups other than amino-acyl groups (EC 2.3.1)
Where:
  SKM = shikimic acid
  4-coumaroylshikimate = 4-coumaroylshikimic acid
  CoA-SH = coenzyme A(4-)
  Homologues of hydroxycinnamoyl-CoA:shikimate/quinate hydroxycinnamoyltransferase (LOC_OS02G39850.1) = any of LR48_Vigan406s003800, LR48_Vigan05g225600, LOC108333279
Leads to: step 2

2. 4-coumaroylshikimate+NADPH+O2->caffeoylshikimate+NADP++H2O
Inputs: 4-coumaroylshikimate + NADPH + H+ + O2
Outputs: caffeoylshikimate + NADP+ + H2O
Compartment: cytosol
Catalysed by: LOC108346061, monooxygenase activity
Leads to: step 3

3. caffeoylshikimate+coenzyme A->caffeoyl-CoA+shikimate
Inputs: caffeoylshikimate + CoA-SH
Outputs: caffeoyl-CoA + SKM
Compartment: cytosol
Catalysed by: Homologues of hydroxycinnamoyl-CoA:shikimate/quinate hydroxycinnamoyltransferase (LOC_OS02G39850.1), acyltransferase activity, transferring groups other than amino-acyl groups (EC 2.3.1)

4. 4-coumaroyl-CoA+quinate+coumaroyl-CoA->4-coumaroylquinate+coenzyme A
Inputs: 4-coumaroyl-CoA + quinate + coumaroyl-CoA
Outputs: 4-coumaroylquinate + CoA-SH
Compartment: cytosol
Catalysed by: Homologues of hydroxycinnamoyl-CoA:shikimate/quinate hydroxycinnamoyltransferase (LOC_OS02G39850.1), acyltransferase activity, transferring groups other than amino-acyl groups (EC 2.3.1)
Where:
  quinate = (-)-quinic acid
Leads to: step 5

5. 4-coumaroylquinate+NADPH+O2->caffeoylquinate+NADP++H2O
Inputs: 4-coumaroylquinate + NADPH + H+ + O2
Outputs: caffeoylquinate + NADP+ + H2O
Compartment: cytosol
Catalysed by: LOC108346061, monooxygenase activity
Leads to: step 6

6. caffeoylquinate+coenzyme A->caffeoyl-CoA+quinate
Inputs: caffeoylquinate + CoA-SH
Outputs: caffeoyl-CoA + quinate
Compartment: cytosol
Catalysed by: Homologues of hydroxycinnamoyl-CoA:shikimate/quinate hydroxycinnamoyltransferase (LOC_OS02G39850.1), acyltransferase activity, transferring groups other than amino-acyl groups (EC 2.3.1)

7. 4-coumaroyl-CoA+coumaroyl-CoA+NADPH->coumaraldehyde+NADP++coenzyme A
Inputs: 4-coumaroyl-CoA + coumaroyl-CoA + NADPH + H+
Outputs: coumaraldehyde + NADP+ + CoA-SH
Compartment: cytosol
Catalysed by: Homologues of cinnamoyl-CoA reductase (LOC_OS08G34280.1), cinnamoyl-CoA reductase (NADP+) activity (EC 1.2.1.44)
Where:
  Homologues of cinnamoyl-CoA reductase (LOC_OS08G34280.1) = any of LOC108320633, LR48_Vigan05g226700
Leads to: step 8

8. coumaraldehyde+NADPH->coumaryl-alcohol+NADP+
Inputs: coumaraldehyde + NADPH + H+
Outputs: coumaryl-alcohol + NADP+
Compartment: cytosol

9. feruloyl-CoA+NADPH->coniferyl aldehyde+NADP++coenzyme A
Inputs: feruloyl-CoA + NADPH
Outputs: coniferyl aldehyde + NADP+ + CoA-SH
Compartment: cytosol
Catalysed by: Homologues of cinnamoyl-CoA reductase (LOC_OS08G34280.1), cinnamoyl-CoA reductase (NADP+) activity (EC 1.2.1.44)
Where:
  feruloyl-CoA = trans-feruloyl-CoA
Leads to: step 10, step 11

10. coniferyl aldehyde+NADPH+O2->5-hydroxy-coniferaldehyde+NADP++H2O
Inputs: NADPH + O2 + H+ + coniferyl aldehyde
Outputs: 5-hydroxy-coniferaldehyde + NADP+ + H2O
Compartment: cytosol
Catalysed by: LOC108333665, monooxygenase activity

11. coniferyl aldehyde+NADPH->coniferyl alcohol+NADP+
Inputs: coniferyl aldehyde + NADPH + H+
Outputs: coniferyl alcohol + NADP+
Compartment: cytosol
Catalysed by: LR48_Vigan02g241400, cinnamyl-alcohol dehydrogenase activity (EC 1.1.1.195)
Where:
  coniferyl alcohol = coniferol

12. sinapaldehyde+NADPH->sinapyl-alcohol+NADP+
Inputs: sinapaldehyde + NADPH + H+
Outputs: sinapyl-alcohol + NADP+
Compartment: cytosol
Catalysed by: LR48_Vigan02g241400, cinnamyl-alcohol dehydrogenase activity (EC 1.1.1.195)
Where:
  sinapaldehyde = (E)-sinapaldehyde

Members (8): LOC108320633, LOC108333279, LOC108333665, LOC108346061, LR48_Vigan02g241400, LR48_Vigan05g225600, LR48_Vigan05g226700, LR48_Vigan406s003800